Lipoprotein biosynthesis (signal peptide cleavage) in Kolteria novifilia

Class: Protein modification. Proteins placed by automatic annotation (unreviewed entries).

Other members. Genes: lspA (Pan216_50660, A0A518BB69)
